A KEGG organism pathway
Organism: Agrilutibacter solisilvae (Prokaryotes > Bacteria > other Gammaproteobacteria > Agrilutibacter)
Genes are placed on KEGG's reference pathway by orthology. The organism may not use every step.
Only part of this genome's gene assignments is listed here.

## Genes
  alr (I8J32_012005): alanine racemase [K01775; EC 5.1.1.1]
  murG (I8J32_000980): UDP-N-acetylglucosamine--N-acetylmuramyl-(pentapeptide) pyrophosphoryl-undecaprenol N-acetylglucosamine transferase [K02563; EC 2.4.1.227]

The pathway described above: Vancomycin resistance - Agrilutibacter solisilvae
KEGG pathway lsf01502
Class: Human Diseases > Drug resistance: antimicrobial

Vancomycin (VCM) is a glycopeptide antibiotic agent that inhibits the synthesis of peptidolgycan in the production of bacterial cell walls. It is active in most Gram-positive bacteria and acts by binding to the D-Ala-D-Ala C-terminus of pentapeptide, thus blocking the addition of subunits to the peptidoglycan backbone. The resistance to VCM was first described among enterococci in the late 1980s in Europe. Subsequently, vancomycin-resistant enteococci (VRE) have been observed in many countries. The genes encoding resistance are carried on plasmids that can tranfer themselves from cell to cell and on tranponsons that can jump from plamids to the chromosome. Up to now, at least six resistance operon types are characterized, namely VanA, VanB, VanC, VanD, VanE and VanG. The VanA and VanB operons are detected on plasmids or in the chromosome, whereas the rest are found in the chromosome. In addition, Streptomyces, which is non-pathogenic, non-glycopeptide-producing actinomycete, also shows high-level resistance to VCM. In Streptomyces, novel genes (vanK and vanJ) are characterized with no counterparts found in the resistance clusters of pathogenic bacteria. The expression of vancomycin resistance pathway is induced by the VanS-VanR two component system, and D-Ala-D-Lac or D-Ala-D-Ser dipsipeptides are formed in place of D-Ala-D-Ala dipeptide. Thus, VCM cannot bind to pentadepsipeptide[D-Lac] or pentadepsipeptide[D-Ser]. The D-Ala-D-Lac variation shows high levels of resistance to VCM, especially in VanA type, wheras the D-Ala-D-Ser variation shows low levels of resistance. The modified pepidoglycan can interact with cross-linking enzymes (PBPs), thus cell wall is successfully formed.
